Organism: Zea mays
Source: MaizeCyc Gramene table (computationally predicted pathway/genome database)

Reactions in order:
1. all-trans-nonaprenyl diphosphate + 4-hydroxybenzoate => 3-nonaprenyl-4-hydroxybenzoate + diphosphate (EC 2.5.1.39)
   enzyme: Dimethylallyltranstransferase, encoded by GBWI-71297
2. 3-nonaprenyl-4-hydroxybenzoate + dioxygen + NADPH + H+ => 3,4-dihydroxy-5-all-trans-nonaprenylbenzoate + H2O + NADP+ (EC 1.14.13)
   no enzyme is linked to this step in the database
3. S-adenosyl-L-methionine + 3,4-dihydroxy-5-all-trans-nonaprenylbenzoate => H+ + 3-methoxy-4-hydroxy-5-all-trans-nonaprenylbenzoate + S-adenosyl-L-homocysteine (EC 2.1.1.114)
   no enzyme is linked to this step in the database
4. H+ + 3-methoxy-4-hydroxy-5-all-trans-nonaprenylbenzoate => 2-methoxy-6-(all-trans-nonaprenyl)phenol + CO2 (EC 4.1.1)
   no enzyme is linked to this step in the database
5. 2-methoxy-6-(all-trans-nonaprenyl)phenol + dioxygen + a reduced two electron carrier => 2-methoxy-6-all trans-nonaprenyl-1,4-benzoquinol + H2O + an oxidized electron carrier (EC 1.14.18)
   no enzyme is linked to this step in the database
6. S-adenosyl-L-methionine + 2-methoxy-6-all trans-nonaprenyl-1,4-benzoquinol => H+ + 6-methoxy-3-methyl-2-all-trans-nonaprenyl-1,4-benzoquinol + S-adenosyl-L-homocysteine (EC 2.1.1.201)
   no enzyme is linked to this step in the database
7. 6-methoxy-3-methyl-2-all-trans-nonaprenyl-1,4-benzoquinol + dioxygen + a reduced two electron carrier => 3-demethylubiquinol-9 + H2O + an oxidized electron carrier (EC 1.14.99)
   no enzyme is linked to this step in the database
8. S-adenosyl-L-methionine + 3-demethylubiquinol-9 => H+ + ubiquinol-9 + S-adenosyl-L-homocysteine (EC 2.1.1.64)
   enzyme: Polyprenyldihydroxybenzoate methyltransferase, encoded by GBWI-55642, GBWI-55643, GBWI-51576

Genes (4): GBWI-71297, GBWI-55642, GBWI-55643, GBWI-51576

This is the pathway ubiquinol-9 biosynthesis (eukaryotic)

Identifier: PWY-5871
Synonyms: Q9 biosynthesis; ubiquinone-9 biosynthesis (eukaryotic)
Pathway class: Ubiquinol Biosynthesis
Evidence in the reference record: experimental
References: PMID 4338233, 4378394, 15784989, 12437513

Summary (from the reference record of this pathway):
General Information: In plants, the major prenylquinones are plastoquinone and ubiquinone. Although both prenylquinones share the structural feature of the trans-polyprenyl tail attached to a benzoquinone skeleton, their subcellular localization and biochemical roles are distinct. Ubiquinone exists in the inner membrane of the mitochondrion, and transfers electrons from the NADH dehydrogenase complex to the cytochrome b-c1 complex in the respiratory chain reaction (see aerobic respiration I (cytochrome c)). In addition to their function in electron transfer, both plasto- and ubiquinone, in reduced form, are involved in antioxidant activity [PMID 2352956, 7503545]. Although ubiquinone-9 is known to be synthesized in Arabidopsis very little is known concerning the different biosynthetic steps involved. The pathway presented here is based on a eukaryotic ubiquinone-9 biosynthesis pathway that has been studied in other organisms. General Background Ubiquinone (also known as coenzyme Q) is an isoprenoid quinone that functions as an electron carrier in membranes. In eukaryotes ubiquinone is found mostly within the inner mitochondrial membrane, where it functions in respiratory electron transport, transferring two electrons from either complex I (NADH dehydrogenase) or complex II (succinate-ubiquinone reductase) to complex III (bc1 complex). The quinone nucleus of ubiquinone is derived directly from 4-hydroxybenzoate, while the isoprenoid subunits of the polyisoprenoid tail are synthesized via the methylerythritol phosphate pathway I, which feeds isoprene units into the Polyprenyl Biosynthesis pathways. The number of isoprenoid subunits in the ubiquinone side chain vary in different species. For example, Saccharomyces cerevisiae S288c has 6 such subunits, Escherichia coli K12 has 8, rat and mouse have 9, and Homo sapiens has 10. The ubiquinones are often named according to the number of carbons in the side chain (e.g. ubi-30) or the number of isoprenoid subunits (e.g. Q-10). Following addition of the polyprenyl tail, the product (4-hydroxy-3-polyprenylbenzoate), is processed in three steps, namely decarboxylation, oxidation, and methylation. The prokaryotic and eukaryotic pathways differ in the order of these steps: in eukaryotes the compound is oxidized and methylated prior to decarboxylation; in prokaryotes the compound is first decarboxylated, followed by oxidation and methylation. The ubiquinone biosynthesis pathway has been elucidated primarily by the use of mutant strains that accumulate pathway intermediates; some of the enzymes in this pathway have not been biochemically characterized. About This Pathway ubiquinone-9 (Q-9) has been reported in different types of eukaryotic organisms. It is the only quinone found in many animals, including the common mammals mouse (Mus musculus) and rat (Rattus norvegicus), the fish Sander vitreus (walleye), the worm Caenorhabditis elegans [PMID 17482885], and certain insects, such as the house fly (Musca domestica) and the cabbage white butterfly Pieris rapae [PMID 13673033]. Q-9 is also synthesized by several fungal species. It has been found in the Basidiomycota species Puccinia coronata avenae f. sp. avenae, Pucciniastrum boehmeriae and Melampsora epitea, and the Ascomycota species Cyberlindnera jadinii [PMID 13673033] and Yarrowia lipolytica [PMID 3983092]. A recent study of the distribution of quinones in fungi belonging to the Eurotiales, Onygenales, and related genera, found that organisms belonging to the genus Thermoascus and Ascosphaera, as well as members of the Arthrodermataceae family, contain Q-9 [PMID 10768477]. In addition, Q-9 is found in plants, including Arabidopsis thaliana [PMID 12437513, 15784989] and in algae, including at least green algae (Cladophora) and brown algae [PMID 13673033]. For discussion of prokaryotic ubiquinone-9 biosynthesis, see the corresponding ubiquinone-9 biosynthesis (prokaryotic) pathway in MetaCyc.
